Organism: Physcomitrium patens
Source: MapMan bin assignment (MapMan store resource 542)

Genes assigned to this bin (1):
- pp3c21_2460v3.1

MapMan bin: RNA processing > RNA modification > snRNA maturation > DSP snRNA processing complex > component DSP1
Identifier: 16.2.3.1.1
Parent bin: RNA processing > RNA modification > snRNA maturation > DSP snRNA processing complex
